# RNA biosynthesis > RNA polymerase II-dependent transcription > transcription co-activation > SAGA complex > DUB histone deubiquitinating module > component SUS1/ENY2

Organism: Physcomitrium patens
Source: MapMan bin assignment (MapMan store resource 542)

Genes assigned to this bin (3):
- pp3c12_14240v3.1
- pp3c4_1860v3.1
- pp3c8_2660v3.1

Identifier: 15.3.4.3.2.3
Parent bin: RNA biosynthesis > RNA polymerase II-dependent transcription > transcription co-activation > SAGA complex > DUB histone deubiquitinating module
